Protoporphyrin-IX biosynthesis in Salegentibacter echinorum

Class: Porphyrin-containing compound metabolism. Proteins placed by automatic annotation (unreviewed entries).

Sub-pathway: 5-aminolevulinate from L-glutamyl-tRNA(Glu)
Step 1 of 2: glutamyl-tRNA reductase (EC 1.2.1.70). Genes: hemA (SAMN05444483_10262, A0A1M5DPX7)
  (S)-4-amino-5-oxopentanoate + tRNA(Glu) + NADP(+) = L-glutamyl-tRNA(Glu) + NADPH + H(+) [RHEA:12344]
Step 2 of 2: glutamate-1-semialdehyde 2,1-aminomutase (EC 5.4.3.8). Genes: hemL (SAMN05444483_11613, A0A1M5KRC1)
  (S)-4-amino-5-oxopentanoate = 5-aminolevulinate [RHEA:14265]

Sub-pathway: coproporphyrinogen-III from 5-aminolevulinate
Step 1 of 4: porphobilinogen synthase (EC 4.2.1.24). Genes: SAMN05444483_10269 (A0A1M5DQJ5)
  2 5-aminolevulinate = porphobilinogen + 2 H2O + H(+) [RHEA:24064]
Step 4 of 4: uroporphyrinogen decarboxylase (EC 4.1.1.37). Genes: hemE (SAMN05444483_10265, A0A1M5DQE2)
  uroporphyrinogen III + 4 H(+) = coproporphyrinogen III + 4 CO2 [RHEA:19865]

Sub-pathway: protoporphyrinogen-IX from coproporphyrinogen-III (AdoMet route)
Step 1 of 1: coproporphyrinogen dehydrogenase (EC 1.3.98.3). Genes: SAMN05444483_11185 (A0A1M5JMX7)
  coproporphyrinogen III + 2 S-adenosyl-L-methionine = protoporphyrinogen IX + 2 5'-deoxyadenosine + 2 L-methionine + 2 CO2 [RHEA:15425]

Sub-pathway: protoporphyrin-IX from protoporphyrinogen-IX
Step 1 of 1. Genes: SAMN05444483_10251 (A0A1M5DPC6)
  protoporphyrinogen IX + 3 A = protoporphyrin IX + 3 AH2 [RHEA:62000]
Step 1 of 1: protoporphyrinogen IX dehydrogenase (quinone) (EC 1.3.5.3). Genes: hemG (SAMN05444483_101409, A0A1M5C9J8)
  protoporphyrinogen IX + 3 a quinone = protoporphyrin IX + 3 a quinol [RHEA:65032]
  protoporphyrinogen IX + 3 a ubiquinone = protoporphyrin IX + 3 a ubiquinol [RHEA:63936]
  protoporphyrinogen IX + 3 a menaquinone = protoporphyrin IX + 3 a menaquinol [RHEA:27409]
